Urea cycle in Rubrobacter tropicus

Class: Nitrogen metabolism. Proteins placed by automatic annotation (unreviewed entries).

Sub-pathway: L-ornithine and urea from L-arginine
Step 1 of 1: arginase (EC 3.5.3.1). Genes: rocF (GBA63_09430, A0A6G8QFD5)
  L-arginine + H2O = urea + L-ornithine [RHEA:20569]
